Citric Acid Cycle in Desemzia incerta DSM 20581
Subsystem of EMBL GEMs Desemzia incerta DSM 20581, a genome-scale metabolic model of Desemzia incerta DSM 20581. It holds 4 reactions and 2 genes.
The model file names no subsystems; reactions are grouped by the subsystem or pathway that their identifiers have in BiGG, VMH, KEGG or MetaCyc, so a group may be only a fragment of its pathway.

reaction | equation | compartment | EC | gene rule | PMID
AKGDb: Oxoglutarate dehydrogenase (dihydrolipoamide S-succinyltransferase) | CoA + S Succinyldihydrolipoamide → Succinyl-CoA + Dihydrolipoamide | cytosol | 2.3.1.61 | - | -
SUCOAS: Succinyl-CoA synthetase (ADP-forming) | ATP + CoA + Succinate ⇌ ADP + Phosphate + Succinyl-CoA | cytosol | 6.2.1.5 | - | -
FUM: Fumarase | Fumarate + H2O ⇌ L-Malate | cytosol | 4.2.1.2 | WP_092480378.1 | -
MDH: Malate dehydrogenase | L-Malate + NAD+ ⇌ H+ + NADH + Oxaloacetate | cytosol | 1.1.1.37 | WP_092479027.1 | -